One subsystem of Photobacterium_phosphoreum_A12_bc58_testmultiplegenomes (TheMEMOLab/SalmonMicrobialGenomeAtlas_SMGA), a genome-scale metabolic model of Photobacterium phosphoreum: 25 reactions and 44 genes.

1. 5-deoxyadenosine nuclosidase
   5-Deoxyadenosine + H2O → 5-deoxyribose + Adenine  (cytosol)

2. acetylglutamate kinase, EC 2.7.2.8
   N-acetyl-L-glutamate(2-) + ATP → N-acetyl-L-gamma-glutamyl phosphate(3-) + ADP  (cytosol)
   Genes: Photobacterium_phosphoreum_A12_bc58__testmultiplegenomes.RAST.CDS.384

3. allophanate hydrolase, EC 3.5.1.54
   Allophanate + H2O + 3 H+ → 2 CO2 + 2 Ammonium  (cytosol)
   Genes: Photobacterium_phosphoreum_A12_bc58__testmultiplegenomes.RAST.CDS.2806 and Photobacterium_phosphoreum_A12_bc58__testmultiplegenomes.RAST.CDS.2807

4. Arginine deiminase
   L-arginine + H2O → L-citrulline + Ammonium  (cytosol)
   Genes: Photobacterium_phosphoreum_A12_bc58__testmultiplegenomes.RAST.CDS.1045

5. arginine decarboxylase, EC 4.1.1.19
   L-arginine + H+ → agmatinium(2+) + CO2  (cytosol)
   Genes: Photobacterium_phosphoreum_A12_bc58__testmultiplegenomes.RAST.CDS.3925 or (Photobacterium_phosphoreum_A12_bc58__testmultiplegenomes.RAST.CDS.532 or Photobacterium_phosphoreum_A12_bc58__testmultiplegenomes.RAST.CDS.535 or Photobacterium_phosphoreum_A12_bc58__testmultiplegenomes.RAST.CDS.540 or Photobacterium_phosphoreum_A12_bc58__testmultiplegenomes.RAST.CDS.541 or Photobacterium_phosphoreum_A12_bc58__testmultiplegenomes.RAST.CDS.1815) or Photobacterium_phosphoreum_A12_bc58__testmultiplegenomes.RAST.CDS.3943

6. agmatinase, EC 3.5.3.11
   agmatinium(2+) + H2O → Putrescine + Urea  (cytosol)
   Genes: Photobacterium_phosphoreum_A12_bc58__testmultiplegenomes.RAST.CDS.3926

7. urease, EC 3.5.1.5
   H2O + 2 H+ + Urea → CO2 + 2 Ammonium  (cytosol)
   Genes: (Photobacterium_phosphoreum_A12_bc58__testmultiplegenomes.RAST.CDS.2996 and Photobacterium_phosphoreum_A12_bc58__testmultiplegenomes.RAST.CDS.2989 and Photobacterium_phosphoreum_A12_bc58__testmultiplegenomes.RAST.CDS.2990 and Photobacterium_phosphoreum_A12_bc58__testmultiplegenomes.RAST.CDS.2992) or ((Photobacterium_phosphoreum_A12_bc58__testmultiplegenomes.RAST.CDS.2995 or Photobacterium_phosphoreum_A12_bc58__testmultiplegenomes.RAST.CDS.3537) and Photobacterium_phosphoreum_A12_bc58__testmultiplegenomes.RAST.CDS.2994 and (Photobacterium_phosphoreum_A12_bc58__testmultiplegenomes.RAST.CDS.3534 or Photobacterium_phosphoreum_A12_bc58__testmultiplegenomes.RAST.CDS.2993 or Photobacterium_phosphoreum_A12_bc58__testmultiplegenomes.RAST.CDS.3535))

8. Arginine succinyltransferase, EC 2.3.1.109
   L-arginine + Succinyl-CoA → CoA + H+ + N2-Succinyl-L-arginine  (cytosol)
   Genes: Photobacterium_phosphoreum_A12_bc58__testmultiplegenomes.RAST.CDS.359

9. Succinylarginine dihydrolase, EC 3.5.3.23
   2 H2O + 2 H+ + N2-Succinyl-L-arginine → CO2 + 2 Ammonium + N2-Succinyl-L-ornithine  (cytosol)
   Genes: Photobacterium_phosphoreum_A12_bc58__testmultiplegenomes.RAST.CDS.4378 or Photobacterium_phosphoreum_A12_bc58__testmultiplegenomes.RAST.CDS.4379

10. Succinylornithine transaminase, EC 2.6.1.81
   2-Oxoglutarate + N2-Succinyl-L-ornithine → L-glutamate + N2-Succinyl-L-glutamate 5-semialdehyde  (cytosol)
   Genes: Photobacterium_phosphoreum_A12_bc58__testmultiplegenomes.RAST.CDS.361 or Photobacterium_phosphoreum_A12_bc58__testmultiplegenomes.RAST.CDS.360

11. glutamate 5-kinase, EC 2.7.2.11
   ATP + L-glutamate → ADP + L-Glutamate 5-phosphate  (cytosol)
   Genes: Photobacterium_phosphoreum_A12_bc58__testmultiplegenomes.RAST.CDS.1412 or Photobacterium_phosphoreum_A12_bc58__testmultiplegenomes.RAST.CDS.1411

12. Glutamate-5-semialdehyde dehydrogenase, reversible
   L-Glutamate 5-phosphate + H+ + NADPH ⇌ L-Glutamate 5-semialdehyde + NADP+ + phosphate  (cytosol)
   Genes: Photobacterium_phosphoreum_A12_bc58__testmultiplegenomes.RAST.CDS.1413

13. Succinylglutamic semialdehyde dehydrogenase, EC 1.2.1.71
   H2O + NAD+ + N2-Succinyl-L-glutamate 5-semialdehyde → 2 H+ + NADH + N2-Succinyl-L-glutamate  (cytosol)
   Genes: Photobacterium_phosphoreum_A12_bc58__testmultiplegenomes.RAST.CDS.358

14. Succinylglutamate desuccinylase, EC 3.5.1.96
   H2O + N2-Succinyl-L-glutamate → L-glutamate + Succinate  (cytosol)
   Genes: Photobacterium_phosphoreum_A12_bc58__testmultiplegenomes.RAST.CDS.2035

15. Carbamate kinase, EC 2.7.2.2
   ATP + CO2 + Ammonium ⇌ ADP + Carbamoyl phosphate + 2 H+  (cytosol)
   Genes: Photobacterium_phosphoreum_A12_bc58__testmultiplegenomes.RAST.CDS.1044

16. 2-dehydro-3-deoxy-phosphogluconate aldolase, EC 4.1.3.16, 4.1.3.42
   4-hydroxy-2-oxoglutarate(2-) ⇌ glyoxylate + Pyruvate  (cytosol)
   Genes: Photobacterium_phosphoreum_A12_bc58__testmultiplegenomes.RAST.CDS.4138 and Photobacterium_phosphoreum_A12_bc58__testmultiplegenomes.RAST.CDS.4138

17. methylthioadenosine nucleosidase, EC 3.2.2.16, 3.2.2.9
   5-Methylthioadenosine + H2O → 5-Methylthio-D-ribose + Adenine  (cytosol)
   Genes: (Photobacterium_phosphoreum_A12_bc58__testmultiplegenomes.RAST.CDS.136 or Photobacterium_phosphoreum_A12_bc58__testmultiplegenomes.RAST.CDS.1108) and (Photobacterium_phosphoreum_A12_bc58__testmultiplegenomes.RAST.CDS.1108 or Photobacterium_phosphoreum_A12_bc58__testmultiplegenomes.RAST.CDS.136)

18. 5-Methylthioadenosine Phosphorylase, EC 2.4.2.28
   5-Methylthioadenosine + phosphate → 5-Methylthio-5-deoxy-D-ribose 1-phosphate + Adenine  (cytosol)
   Genes: Photobacterium_phosphoreum_A12_bc58__testmultiplegenomes.RAST.CDS.4126

19. L-ProlineNADP+ 5-oxidoreductase
   NADP+ + L-proline ⇌ 1-Pyrroline-5-carboxylate + 2 H+ + NADPH  (cytosol)
   Genes: Photobacterium_phosphoreum_A12_bc58__testmultiplegenomes.RAST.CDS.125

20. L-ProlineNAD+ 5-Oxidoreductase, EC 1.5.1.2, 1.5.99.8
   NAD+ + L-proline → 1-Pyrroline-5-carboxylate + 2 H+ + NADH  (cytosol)
   Genes: Photobacterium_phosphoreum_A12_bc58__testmultiplegenomes.RAST.CDS.125

21. Proline Dehydrogenase, EC 1.5.-.-, 1.5.99.8
   FAD + L-proline → 1-Pyrroline-5-carboxylate + FADH2 + H+  (cytosol)
   Genes: Photobacterium_phosphoreum_A12_bc58__testmultiplegenomes.RAST.CDS.4059 or Photobacterium_phosphoreum_A12_bc58__testmultiplegenomes.RAST.CDS.4058 or Photobacterium_phosphoreum_A12_bc58__testmultiplegenomes.RAST.CDS.4057

22. Glutathionylspermidine amidase, EC 3.5.1.-, 3.5.1.78
   Glutathionylspermidine + H2O → Reduced glutathione + Spermidine  (cytosol)
   Genes: Photobacterium_phosphoreum_A12_bc58__testmultiplegenomes.RAST.CDS.2534 or Photobacterium_phosphoreum_A12_bc58__testmultiplegenomes.RAST.CDS.2535

23. Glutathionylspermidine synthetase, EC 6.3.1.8, 6.3.1.9
   ATP + Reduced glutathione + Spermidine → ADP + Glutathionylspermidine + H+ + phosphate  (cytosol)
   Genes: Photobacterium_phosphoreum_A12_bc58__testmultiplegenomes.RAST.CDS.2534 or Photobacterium_phosphoreum_A12_bc58__testmultiplegenomes.RAST.CDS.2535

24. Spermidine acetyltransferase, EC 2.3.1.57
   Acetyl-CoA + Spermidine → N(1)-acetylspermidinium(2+) + CoA + H+  (cytosol)
   Genes: Photobacterium_phosphoreum_A12_bc58__testmultiplegenomes.RAST.CDS.4671

25. Spermidine acetyltransferase (N8), EC 2.3.1.57, 2.6.1.29
   Acetyl-CoA + Spermidine → CoA + H+ + N(8)-acetylspermidinium(2+)  (cytosol)
   Genes: Photobacterium_phosphoreum_A12_bc58__testmultiplegenomes.RAST.CDS.4671

Genes: Photobacterium_phosphoreum_A12_bc58__testmultiplegenomes.RAST.CDS.384, Photobacterium_phosphoreum_A12_bc58__testmultiplegenomes.RAST.CDS.3926, Photobacterium_phosphoreum_A12_bc58__testmultiplegenomes.RAST.CDS.2806, Photobacterium_phosphoreum_A12_bc58__testmultiplegenomes.RAST.CDS.2807, Photobacterium_phosphoreum_A12_bc58__testmultiplegenomes.RAST.CDS.1045, Photobacterium_phosphoreum_A12_bc58__testmultiplegenomes.RAST.CDS.3925, Photobacterium_phosphoreum_A12_bc58__testmultiplegenomes.RAST.CDS.532, Photobacterium_phosphoreum_A12_bc58__testmultiplegenomes.RAST.CDS.535, Photobacterium_phosphoreum_A12_bc58__testmultiplegenomes.RAST.CDS.540, Photobacterium_phosphoreum_A12_bc58__testmultiplegenomes.RAST.CDS.541, Photobacterium_phosphoreum_A12_bc58__testmultiplegenomes.RAST.CDS.1815, Photobacterium_phosphoreum_A12_bc58__testmultiplegenomes.RAST.CDS.3943, Photobacterium_phosphoreum_A12_bc58__testmultiplegenomes.RAST.CDS.359, Photobacterium_phosphoreum_A12_bc58__testmultiplegenomes.RAST.CDS.1044, Photobacterium_phosphoreum_A12_bc58__testmultiplegenomes.RAST.CDS.4138, Photobacterium_phosphoreum_A12_bc58__testmultiplegenomes.RAST.CDS.1413, Photobacterium_phosphoreum_A12_bc58__testmultiplegenomes.RAST.CDS.1412, Photobacterium_phosphoreum_A12_bc58__testmultiplegenomes.RAST.CDS.1411, Photobacterium_phosphoreum_A12_bc58__testmultiplegenomes.RAST.CDS.2534, Photobacterium_phosphoreum_A12_bc58__testmultiplegenomes.RAST.CDS.2535, Photobacterium_phosphoreum_A12_bc58__testmultiplegenomes.RAST.CDS.136, Photobacterium_phosphoreum_A12_bc58__testmultiplegenomes.RAST.CDS.1108, Photobacterium_phosphoreum_A12_bc58__testmultiplegenomes.RAST.CDS.4126, Photobacterium_phosphoreum_A12_bc58__testmultiplegenomes.RAST.CDS.125, Photobacterium_phosphoreum_A12_bc58__testmultiplegenomes.RAST.CDS.4059, Photobacterium_phosphoreum_A12_bc58__testmultiplegenomes.RAST.CDS.4058, Photobacterium_phosphoreum_A12_bc58__testmultiplegenomes.RAST.CDS.4057, Photobacterium_phosphoreum_A12_bc58__testmultiplegenomes.RAST.CDS.4378, Photobacterium_phosphoreum_A12_bc58__testmultiplegenomes.RAST.CDS.4379, Photobacterium_phosphoreum_A12_bc58__testmultiplegenomes.RAST.CDS.2035, Photobacterium_phosphoreum_A12_bc58__testmultiplegenomes.RAST.CDS.358, Photobacterium_phosphoreum_A12_bc58__testmultiplegenomes.RAST.CDS.361, Photobacterium_phosphoreum_A12_bc58__testmultiplegenomes.RAST.CDS.360, Photobacterium_phosphoreum_A12_bc58__testmultiplegenomes.RAST.CDS.4671, Photobacterium_phosphoreum_A12_bc58__testmultiplegenomes.RAST.CDS.2996, Photobacterium_phosphoreum_A12_bc58__testmultiplegenomes.RAST.CDS.2989, Photobacterium_phosphoreum_A12_bc58__testmultiplegenomes.RAST.CDS.2990, Photobacterium_phosphoreum_A12_bc58__testmultiplegenomes.RAST.CDS.2992, Photobacterium_phosphoreum_A12_bc58__testmultiplegenomes.RAST.CDS.2995, Photobacterium_phosphoreum_A12_bc58__testmultiplegenomes.RAST.CDS.3537, Photobacterium_phosphoreum_A12_bc58__testmultiplegenomes.RAST.CDS.2994, Photobacterium_phosphoreum_A12_bc58__testmultiplegenomes.RAST.CDS.3534, Photobacterium_phosphoreum_A12_bc58__testmultiplegenomes.RAST.CDS.2993, Photobacterium_phosphoreum_A12_bc58__testmultiplegenomes.RAST.CDS.3535

Subsystem: Arginine and proline metabolism